Organism: Halomonas elongata DSM 2581, genome GCF_000196875.2 (Gammaproteobacteria); 2 of 6 orthologous groups of one pathway present.

- ChiW, Type X secretion system holin-like component ChiW (COG6077): HELO_RS19240 (WP_041602253.1, 109 aa)
- ZliS, Type X secretion system component, combines lysozyme-like N-acetylmuramidase GH108 and peptidoglycan hydrolase domains (COG3926): HELO_RS05935 (WP_041601946.1, 191 aa)
Not found in this genome: ChiX (COG6078), ChiY (COG6079), ChiZ (COG6080), LydA (COG6081)

Pathway or system: Type X secretion system.
